RNA processing > mRNA silencing > miRNA pathway > DCL1-HYL1 miRNA biogenesis complex > component SERRATE
Triticum dicoccoides, MapMan bin assignment (PLAZA 5.0)

Identifier: 16.9.2.1.3
Parent bin: RNA processing > mRNA silencing > miRNA pathway > DCL1-HYL1 miRNA biogenesis complex

Genes assigned to this bin (6):
- LOC119318814 (serrate RNA effector molecule-like)
- LOC119324128 (serrate RNA effector molecule-like)
- LOC119328643 (serrate RNA effector molecule-like)
- LOC119332236 (serrate RNA effector molecule-like)
- LOC119342155 (serrate RNA effector molecule-like)
- TRIDC7BG051670
